# Cell cycle organisation > mitosis and meiosis > meiotic recombination > meiotic double strand break initiation > meiotic topoisomerase-VI complex

Organism: Brassica oleracea
Source: MapMan bin assignment (PLAZA 5.0)

Cell cycle organisation > mitosis and meiosis > meiotic recombination > meiotic double strand break initiation > meiotic topoisomerase-VI complex > component a/SPO11 (2):
BolC9t54593H BolC1t05139H

Cell cycle organisation > mitosis and meiosis > meiotic recombination > meiotic double strand break initiation > meiotic topoisomerase-VI complex > component b/MTOP6b (1):
BolC1t03666H

Cell cycle organisation > mitosis and meiosis > meiotic recombination > meiotic double strand break initiation > meiotic topoisomerase-VI complex > accessory component MIDGET (2):
- BolC7t44835H
- BolC9t53629H

Cell cycle organisation > mitosis and meiosis > meiotic recombination > meiotic double strand break initiation > meiotic topoisomerase-VI complex > accessory component RHL1 (1):
- BolC8t47322H

Identifier: 13.3.5.2.1
Parent bin: Cell cycle organisation > mitosis and meiosis > meiotic recombination > meiotic double strand break initiation
Child terms with annotated genes: Cell cycle organisation > mitosis and meiosis > meiotic recombination > meiotic double strand break initiation > meiotic topoisomerase-VI complex > component a/SPO11 (2); Cell cycle organisation > mitosis and meiosis > meiotic recombination > meiotic double strand break initiation > meiotic topoisomerase-VI complex > component b/MTOP6b (1); Cell cycle organisation > mitosis and meiosis > meiotic recombination > meiotic double strand break initiation > meiotic topoisomerase-VI complex > accessory component MIDGET (2); Cell cycle organisation > mitosis and meiosis > meiotic recombination > meiotic double strand break initiation > meiotic topoisomerase-VI complex > accessory component RHL1 (1)
